L-leucine biosynthesis in Glycine soja

Class: Amino-acid biosynthesis. Proteins placed by automatic annotation (unreviewed entries).

Sub-pathway: L-leucine from 3-methyl-2-oxobutanoate
Step 1 of 4: 2-isopropylmalate synthase (EC 2.3.3.13). Genes: D0Y65_055080 (A0A445F9Z6), D0Y65_051241 (A0A445FFD2), D0Y65_028501 (A0A445IUQ5)
  3-methyl-2-oxobutanoate + acetyl-CoA + H2O = (2S)-2-isopropylmalate + CoA + H(+) [RHEA:21524]
Step 3 of 4: 3-isopropylmalate dehydrogenase (EC 1.1.1.85). Genes: D0Y65_039575 (A0A0B2QLY8), D0Y65_032872 (A0A0B2SIR6), D0Y65_029297 (A0A445HZC9)
  (2R,3S)-3-isopropylmalate + NAD(+) = 4-methyl-2-oxopentanoate + CO2 + NADH [RHEA:32271]

Not placed at a step:
Other members. Genes: D0Y65_054650 (A0A445F7P1), D0Y65_055080 (A0A445FA06), D0Y65_047002 (A0A445GBW8), D0Y65_039454 (A0A445H913)
